Organism: Solanum lycopersicum
Source: MapMan bin assignment (MapMan store resource 539)

Genes assigned to this bin (3):
- LOC101243628 (lysine--tRNA ligase, chloroplastic/mitochondrial)
- LOC101251001 (lysine--tRNA ligase)
- LysRS (lysine--tRNA ligase)

MapMan bin: Protein biosynthesis > aminoacyl-tRNA synthetase activities > lysine-tRNA ligase
Identifier: 17.2.13
Parent bin: Protein biosynthesis > aminoacyl-tRNA synthetase activities
